MapMan bin: RNA biosynthesis > transcriptional regulation > transcription factor (VOZ)
Species: Glycine max
Database: MapMan bin assignment (PLAZA 5.0)
Identifier: 15.5.34
Parent bin: RNA biosynthesis > transcriptional regulation

Genes assigned to this bin (6):
LOC100784593, LOC100792210, LOC100798565, LOC100806521, LOC100808629, LOC100820163
